L-methionine biosynthesis via de novo pathway in Psychroflexus aurantiacus

Class: Amino-acid biosynthesis. Proteins placed by automatic annotation (unreviewed entries).

Sub-pathway: L-homoserine from L-aspartate
Step 1 of 3: aspartate kinase (EC 2.7.2.4). Genes: G3567_00110 (A0A6B3QXW2)
  L-aspartate + ATP = 4-phospho-L-aspartate + ADP [RHEA:23776]
Step 2 of 3: aspartate-semialdehyde dehydrogenase (EC 1.2.1.11). Genes: asd (G3567_09630, A0A6B3R2A7)
  L-aspartate 4-semialdehyde + phosphate + NADP(+) = 4-phospho-L-aspartate + NADPH + H(+) [RHEA:24284]
Step 3 of 3: homoserine dehydrogenase (EC 1.1.1.3). Genes: G3567_02100 (A0A6B3R1L4)
  L-homoserine + NADP(+) = L-aspartate 4-semialdehyde + NADPH + H(+) [RHEA:15761]

Sub-pathway: O-acetyl-L-homoserine from L-homoserine
Step 1 of 1: homoserine O-acetyltransferase (EC 2.3.1.31). Genes: metX (G3567_02095, A0A6B3QXQ6)
  L-homoserine + acetyl-CoA = O-acetyl-L-homoserine + CoA [RHEA:13701]
